# Vesicle trafficking > endocytic trafficking > ESCRT-mediated sorting > ESCRT-II complex

Organism: Malus domestica
Source: MapMan bin assignment (PLAZA 5.0)

Vesicle trafficking > endocytic trafficking > ESCRT-mediated sorting > ESCRT-II complex > component VPS22 (2):
MD03G1205400 MD11G1221300

Vesicle trafficking > endocytic trafficking > ESCRT-mediated sorting > ESCRT-II complex > component VPS25 (1):
MD11G1243800

Vesicle trafficking > endocytic trafficking > ESCRT-mediated sorting > ESCRT-II complex > component VPS36 (3):
- MD02G1263600
- MD07G1054600
- MD12G1098600

Identifier: 22.4.1.2
Parent bin: Vesicle trafficking > endocytic trafficking > ESCRT-mediated sorting
Child terms with annotated genes: Vesicle trafficking > endocytic trafficking > ESCRT-mediated sorting > ESCRT-II complex > component VPS22 (2); Vesicle trafficking > endocytic trafficking > ESCRT-mediated sorting > ESCRT-II complex > component VPS25 (1); Vesicle trafficking > endocytic trafficking > ESCRT-mediated sorting > ESCRT-II complex > component VPS36 (3)
